Pathway: Carbon fixation in photosynthetic organisms - Candidatus Sodalis pierantonii
KEGG pathway pes00710
Organism: Candidatus Sodalis pierantonii (Prokaryotes > Bacteria > Enterobacteria > Sodalis)
The steps and any description are KEGG's general ones. This genome's genes are matched to them by orthology.
Class: Metabolism > Energy metabolism

[Reductive pentose phosphate cycle (Calvin cycle) (module M00165, partly present)]
1. CO2 + D-Ribulose 1,5-bisphosphate => 3-Phospho-D-glycerate. Reaction R00024. No gene is listed for this step.
2. 3-Phospho-D-glycerate => 3-Phospho-D-glyceroyl phosphate. ATP + 3-Phospho-D-glycerate <=> ADP + 3-Phospho-D-glyceroyl phosphate (R01512, EC 2.7.2.3). Catalysed by phosphoglycerate kinase: pgk (SOPEG_3887).
3. 3-Phospho-D-glyceroyl phosphate => D-Glyceraldehyde 3-phosphate. D-Glyceraldehyde 3-phosphate + Orthophosphate + NAD+ <=> 3-Phospho-D-glyceroyl phosphate + NADH + H+ (R01061, EC 1.2.1.12). Catalysed by glyceraldehyde 3-phosphate dehydrogenase (phosphorylating): gapA (SOPEG_1465).
4. D-Glyceraldehyde 3-phosphate <=> Glycerone phosphate (R01015, EC 5.3.1.1). Catalysed by triosephosphate isomerase (TIM): tpiA (SOPEG_0911).
5. D-Glyceraldehyde 3-phosphate + Glycerone phosphate => D-Fructose 1,6-bisphosphate. D-Fructose 1,6-bisphosphate <=> Glycerone phosphate + D-Glyceraldehyde 3-phosphate (R01068, EC 4.1.2.13). Catalysed by fructose-bisphosphate aldolase, class II: SOPEG_0342, fba (SOPEG_3888).
6. D-Fructose 1,6-bisphosphate => D-Fructose 6-phosphate. Reaction R00762. No gene is listed for this step.
7. D-Fructose 6-phosphate + D-Glyceraldehyde 3-phosphate <=> D-Erythrose 4-phosphate + D-Xylulose 5-phosphate (R01067, EC 2.2.1.1). Catalysed by transketolase: tktA (SOPEG_2991).
8. D-Erythrose 4-phosphate + Glycerone phosphate => Sedoheptulose 1,7-bisphosphate. Sedoheptulose 1,7-bisphosphate <=> Glycerone phosphate + D-Erythrose 4-phosphate (R01829, EC 4.1.2.13). Catalysed by fructose-bisphosphate aldolase, class II: SOPEG_0342, fba.
9. From the product of step 7: D-Erythrose 4-phosphate + D-Fructose 6-phosphate => Sedoheptulose 7-phosphate + D-Glyceraldehyde 3-phosphate. Sedoheptulose 7-phosphate + D-Glyceraldehyde 3-phosphate <=> D-Erythrose 4-phosphate + D-Fructose 6-phosphate (R08575, EC 2.2.1.2). Catalysed by transaldolase: talA (SOPEG_2990).
10. From the product of step 8: Sedoheptulose 1,7-bisphosphate => Sedoheptulose 7-phosphate. Reaction R01845. No gene is listed for this step.
11. Sedoheptulose 7-phosphate + D-Glyceraldehyde 3-phosphate <=> D-Ribose 5-phosphate + D-Xylulose 5-phosphate (R01641, EC 2.2.1.1). Catalysed by transketolase: tktA.
12. D-Ribose 5-phosphate <=> D-Ribulose 5-phosphate (R01056, EC 5.3.1.6). Catalysed by ribose 5-phosphate isomerase A: rpiA (SOPEG_3893).
13. From the product of step 11: D-Xylulose 5-phosphate => D-Ribulose 5-phosphate. D-Ribulose 5-phosphate <=> D-Xylulose 5-phosphate (R01529, EC 5.1.3.1). Catalysed by ribulose-phosphate 3-epimerase: rpe (SOPEG_0270).
14. D-Ribulose 5-phosphate => D-Ribulose 1,5-bisphosphate. Reaction R01523. No gene is listed for this step.

[C4-dicarboxylic acid cycle, phosphoenolpyruvate carboxykinase type (module M00170, partly present)]
1. Phosphoenolpyruvate => Oxaloacetate. Orthophosphate + Oxaloacetate <=> H2O + Phosphoenolpyruvate + CO2 (R00345, EC 4.1.1.31). Catalysed by phosphoenolpyruvate carboxylase: ppc (SOPEG_2696).
2. Oxaloacetate <=> L-Aspartate. Reaction R00355. No gene is listed for this step.
3. L-Aspartate <=> Oxaloacetate. Reaction R00355. No gene is listed for this step.
4. Oxaloacetate => Phosphoenolpyruvate. ATP + Oxaloacetate <=> ADP + Phosphoenolpyruvate + CO2 (R00341, EC 4.1.1.49). Catalysed by phosphoenolpyruvate carboxykinase (ATP): pck (SOPEG_0286).
